# CAMK1G
Organism: Homo sapiens
Evidence: text mining, prediction, high-throughput screens or automatic expansion of pathway diagrams; not curated as such by hand
Identifier: Q96NX5
Protein name: Calcium/calmodulin-dependent protein kinase type 1G

Text-mined or predicted regulation:
1. Transcription factors without a cited paper, each regulates transcription of CAMK1G: CTCF, E2F1, ESR1, FOS, FOXA1, GATA2, GATA3, MITF, PRDM14, STAT1, TFAP2C [PAZAR, DoRothEA confidence D]